Organism: Streptomyces formicae. Proteins placed by automatic annotation (unreviewed entries).

Sub-pathway: CO(2) and formate from oxalate
Step 1 of 2: formyl-CoA transferase (EC 2.8.3.16). Genes: frc (KY5_6944c, A0A291QK59)
  formyl-CoA + oxalate = oxalyl-CoA + formate [RHEA:16545]

Pathway: oxalate degradation (metabolic intermediate degradation) in Streptomyces formicae.
